Nucleotide Salvage Pathway in Acinetobacter parvus DSM 16617 CIP 108168
Subsystem of EMBL GEMs Acinetobacter parvus DSM 16617 CIP 108168, a genome-scale metabolic model of Acinetobacter parvus DSM 16617 CIP 108168. It holds 89 reactions and 44 genes.
The model file names no subsystems; reactions are grouped by the subsystem or pathway that their identifiers have in BiGG, VMH, KEGG or MetaCyc, so a group may be only a fragment of its pathway.

reaction | equation | compartment | EC | gene rule | PMID
Adenylate kinase | AMP + ATP <-> 2 ADP | cytosol | 2.7.4.3 | adk [WP_004681312_1] | -
Adentylate kinase (GTP) | AMP + GTP <-> ADP + GDP | cytosol | 2.7.4.4 | adk [WP_004681312_1] | -
Adenylate cyclase | ATP -> CAMP + Diphosphate | cytosol | 4.6.1.1 | ACFPRF_RS12725 [WP_004680967_1] | -
3',5'-cyclic-nucleotide phosphodiesterase | CAMP + H2O -> AMP + H+ | cytosol | 3.1.4.53 | cpdA [WP_004680757_1] | -
Ap4A synthetase | 2 ATP + H+ -> P1,P4-Bis(5'-adenosyl) tetraphosphate + Diphosphate | cytosol | 2.7.7 | - | -
Ap4A hydrolase | P1,P4-Bis(5'-adenosyl) tetraphosphate + H2O -> 2 ADP + 2 H+ | cytosol | 3.6.1.41 | ACFPRF_RS13955 [WP_004681986_1] or ACFPRF_RS04805 [WP_004683188_1] | -
ATP amine hydrolysis (spontaneous) | ATP + H+ + H2O -> ITP + Ammonium | cytosol | 3.5.4.18 | none (spontaneous) | -
Adentylate kinase (ITP) | AMP + ITP <-> ADP + IDP | cytosol | - | adk [WP_004681312_1] | -
Nucleoside-triphosphatase (ITP) | H2O + ITP -> H+ + IDP + Phosphate | cytosol | 3.6.1.5 | rsgA [WP_004681799_1] | -
Nucleoside triphosphate pyrophosphorylase (itp) | H2O + ITP -> H+ + IMP + Diphosphate | cytosol | 3.6.1.8 | mazG [WP_004681708_1] or rdgB [WP_004683227_1] | -
5'-nucleotidase (IMP) | H2O + IMP -> Inosine + Phosphate | cytosol | 3.1.3.5 | surE [WP_004682178_1] | -
Insosine kinase | ATP + Inosine -> ADP + H+ + IMP | cytosol | 2.7.1.73 | - | -
Purine-nucleoside phosphorylase (Inosine) | Inosine + Phosphate <-> Hypoxanthine + Alpha-D-Ribose 1-phosphate | cytosol | 2.4.2.15 | - | -
Hypoxanthine phosphoribosyltransferase (Hypoxanthine) | Hypoxanthine + 5-Phospho-alpha-D-ribose 1-diphosphate -> IMP + Diphosphate | cytosol | 2.4.2.8 | hpt [WP_004683883_1] | -
Purine-nucleoside phosphorylase (Deoxyinosine) | Deoxyinosine + Phosphate <-> 2-Deoxy-D-ribose 1-phosphate + Hypoxanthine | cytosol | 2.4.2.4 | - | -
Purine-nucleoside phosphorylase (Deoxyadenosine) | Deoxyadenosine + Phosphate <-> 2-Deoxy-D-ribose 1-phosphate + Adenine | cytosol | 2.4.2.1 | - | -
Cytosine deaminase | Cytosine + H+ + H2O -> Ammonium + Uracil | cytosol | 3.5.4.1 | tadA [WP_004679479_1] | -
Uracil phosphoribosyltransferase | 5-Phospho-alpha-D-ribose 1-diphosphate + Uracil -> Diphosphate + UMP | cytosol | 2.4.2.9 | upp [WP_004663741_1] | -
5'-nucleotidase (UMP) | H2O + UMP -> Phosphate + Uridine | cytosol | 3.1.3.5 | surE [WP_004682178_1] | -
UMP kinase | ATP + UMP <-> ADP + UDP | cytosol | 2.7.4.4 | pyrH [WP_004677620_1] or cmk [WP_004679477_1] | -
Cytidylate kinase (CMP) | ATP + CMP <-> ADP + CDP | cytosol | 2.7.4.25 | cmk [WP_004679477_1] | -
Nucleoside-diphosphate kinase (ATP:CDP) | ATP + CDP <-> ADP + CTP | cytosol | 2.7.4.6 | adk [WP_004681312_1] or ndk [WP_004683185_1] | -
Nucleoside-triphosphatase (CTP) | CTP + H2O -> CDP + H+ + Phosphate | cytosol | 3.6.1.5 | rsgA [WP_004681799_1] | -
Ribonucleoside-diphosphate reductase (CDP) | CDP + Reduced thioredoxin -> DCDP + H2O + Oxidized thioredoxin | cytosol | 1.17.4.1 | trxA [WP_004675702_1] or trxC [WP_004681824_1] or (ACFPRF_RS03895 [WP_004682964_1] and ACFPRF_RS03910 [WP_004682968_1]) | -
Cytidylate kinase (dCMP) | ATP + DCMP <-> ADP + DCDP | cytosol | 2.7.4.25 | cmk [WP_004679477_1] | -
Nucleoside-diphosphate kinase (ATP:dCDP) | ATP + DCDP <-> ADP + DCTP | cytosol | 2.7.4.6 | adk [WP_004681312_1] or ndk [WP_004683185_1] | -
DCTP deaminase | DCTP + H+ + H2O -> DUTP + Ammonium | cytosol | 3.5.4.13 | dcd [WP_004682928_1] | -
DUTP diphosphatase | DUTP + H2O -> DUMP + H+ + Diphosphate | cytosol | 3.6.1.23 | mazG [WP_004681708_1] or dut [WP_004682795_1] | -
5'-nucleotidase (dUMP) | DUMP + H2O -> Deoxyuridine + Phosphate | cytosol | 3.1.3.89 | surE [WP_004682178_1] | -
Deoxyuridine kinase (ATP:Deoxyuridine) | ATP + Deoxyuridine -> ADP + DUMP + H+ | cytosol | 2.7.1.21 | - | -
Thymidylate synthase | DUMP + 5,10-Methylenetetrahydrofolate -> 7,8-Dihydrofolate + DTMP | cytosol | 2.1.1.45 | thyA [WP_004680532_1] or ACFPRF_RS13580 [WP_004680822_1] | -
DTMP kinase | ATP + DTMP <-> ADP + DTDP | cytosol | 2.7.4.9 | tmk [WP_004682654_1] | -
Nucleoside-diphosphate kinase (ATP:dTDP) | ATP + DTDP <-> ADP + DTTP | cytosol | 2.7.4.6 | adk [WP_004681312_1] or ndk [WP_004683185_1] | -
Nucleoside triphosphate pyrophosphorylase (dttp) | DTTP + H2O -> DTMP + H+ + Diphosphate | cytosol | 3.6.1.19 | mazG [WP_004681708_1] | -
5'-nucleotidase (dTMP) | DTMP + H2O -> Phosphate + Thymidine | cytosol | 3.1.3.89 | surE [WP_004682178_1] | -
Uridylate kinase (dUMP) | ATP + DUMP <-> ADP + DUDP | cytosol | 2.7.4.9 | tmk [WP_004682654_1] | -
Nucleoside-diphosphate kinase (ATP:dUDP) | ATP + DUDP <-> ADP + DUTP | cytosol | 2.7.4.6 | adk [WP_004681312_1] or ndk [WP_004683185_1] | -
Nucleoside triphosphate pyrophosphorylase (dctp) | DCTP + H2O -> DCMP + H+ + Diphosphate | cytosol | 3.6.1.65 | mazG [WP_004681708_1] | -
5'-nucleotidase (dCMP) | DCMP + H2O -> Deoxycytidine + Phosphate | cytosol | 3.1.3.89 | surE [WP_004682178_1] | -
Nucleoside triphosphate pyrophosphorylase (ctp) | CTP + H2O -> CMP + H+ + Diphosphate | cytosol | 3.6.1.8 | mazG [WP_004681708_1] | -
Diguanylate cyclase | 2 GTP -> 2 Diphosphate + Cyclic diguanosine monophosphate | cytosol | - | ompR [WP_004678831_1] or WP_004680031.1 or glnG [WP_004680836_1] or ACFPRF_RS11590 [WP_004681250_1] or ACFPRF_RS09535 [WP_004681772_1] or ACFPRF_RS13870 [WP_004681965_1] or ACFPRF_RS02135 [WP_004682628_1] or ACFPRF_RS06365 [WP_004683549_1] or ACFPRF_RS06450 [WP_004683564_1] | -
GTP diphosphohydrolase | GTP + 2 H2O -> GMP + 2 H+ + 2 Phosphate | cytosol | 3.6.1.5 | ACFPRF_RS13000 [WP_004680920_1] | -
Guanylate kinase (GMP:ATP) | ATP + GMP <-> ADP + GDP | cytosol | 2.7.4.8 | gmk [WP_004683385_1] | -
5'-nucleotidase (GMP) | GMP + H2O -> Guanosine + Phosphate | cytosol | 3.1.3.5 | surE [WP_004682178_1] | -
Guanosine kinase | ATP + Guanosine -> ADP + GMP + H+ | cytosol | 2.7.1.73 | - | -
GTP amine hydrolysis (spontaneous) | GTP + H+ + H2O -> Ammonium + XTP | cytosol | - | none (spontaneous) | -
Nucleoside triphosphate pyrophosphorylase (xtp) | H2O + XTP -> H+ + Diphosphate + Xanthosine 5'-phosphate | cytosol | 3.6.1.66 | rdgB [WP_004683227_1] | -
5'-nucleotidase (XMP) | H2O + Xanthosine 5'-phosphate -> Phosphate + Xanthosine | cytosol | 3.1.3.5 | surE [WP_004682178_1] | -
Guanylate cyclase | GTP -> 3',5'-Cyclic GMP + Diphosphate | cytosol | 4.6.1.2 | ACFPRF_RS12725 [WP_004680967_1] | -
3',5'-cyclic-nucleotide phosphodiesterase | 3',5'-Cyclic GMP + H2O -> GMP + H+ | cytosol | 3.1.4.35 | cpdA [WP_004680757_1] | -
Guanine deaminase | Guanine + H+ + H2O -> Ammonium + Xanthine | cytosol | 3.5.4.3 | guaD [WP_004683880_1] | -
Xanthine phosphoribosyltransferase | 5-Phospho-alpha-D-ribose 1-diphosphate + Xanthine -> Diphosphate + Xanthosine 5'-phosphate | cytosol | 2.4.2.8 | ACFPRF_RS09215 [WP_004674619_1] | -
Guanine phosphoribosyltransferase | Guanine + 5-Phospho-alpha-D-ribose 1-diphosphate -> GMP + Diphosphate | cytosol | 2.4.2.8 | hpt [WP_004683883_1] | -
Linear diguanylate phosphodiesterase | H2O + 5-Phosphoguanylyl(3->5)guanosine -> 2 GMP + H+ | cytosol | - | - | -
Nucleoside-diphosphate kinase (ATP:GDP) | ATP + GDP <-> ADP + GTP | cytosol | 2.7.4.6 | adk [WP_004681312_1] or ndk [WP_004683185_1] | -
Nucleoside-diphosphate kinase (ATP:UDP) | ATP + UDP <-> ADP + UTP | cytosol | 2.7.4.6 | adk [WP_004681312_1] or ndk [WP_004683185_1] | -
Nucleoside triphosphate pyrophosphorylase (utp) | H2O + UTP -> H+ + Diphosphate + UMP | cytosol | 3.6.1.8 | mazG [WP_004681708_1] | -
Nicotinate-nucleotide adenylyltransferase | ATP + H+ + Nicotinate D-ribonucleotide <-> Deamino-NAD+ + Diphosphate | cytosol | 2.7.7.18 | ACFPRF_RS02370 [WP_004676866_1] | -
5'-nucleotidase (XMP) | H2O + Xanthosine 5'-phosphate -> Phosphate + Xanthosine | periplasm | 3.1.3.5 | ACFPRF_RS04445 [WP_004683098_1] | -
5'-nucleotidase (IMP) | H2O + IMP -> Inosine + Phosphate | periplasm | 3.1.3.5 | ACFPRF_RS04445 [WP_004683098_1] | -
5'-nucleotidase (dIMP) | DIMP + H2O -> Deoxyinosine + Phosphate | cytosol | - | surE [WP_004682178_1] | -
5'-nucleotidase (UMP) | H2O + UMP -> Phosphate + Uridine | periplasm | 3.1.3.5 | ACFPRF_RS04445 [WP_004683098_1] | -
5'-nucleotidase (dCMP) | DCMP + H2O -> Deoxycytidine + Phosphate | periplasm | 3.1.3.89 | ACFPRF_RS04445 [WP_004683098_1] | -
5'-nucleotidase (CMP) | CMP + H2O -> Cytidine + Phosphate | cytosol | 3.1.3.91 | surE [WP_004682178_1] | -
5'-nucleotidase (CMP) | CMP + H2O -> Cytidine + Phosphate | periplasm | 3.1.3.91 | ACFPRF_RS04445 [WP_004683098_1] | -
5'-nucleotidase (dTMP) | DTMP + H2O -> Phosphate + Thymidine | periplasm | 3.1.3.89 | ACFPRF_RS04445 [WP_004683098_1] | -
5'-nucleotidase (dAMP) | DAMP + H2O -> Deoxyadenosine + Phosphate | periplasm | 3.1.3.89 | ACFPRF_RS04445 [WP_004683098_1] | -
5'-nucleotidase (AMP) | AMP + H2O -> Adenosine + Phosphate | cytosol | 3.1.3.5 | surE [WP_004682178_1] | -
Adenosine deaminase | Adenosine + H+ + H2O -> Inosine + Ammonium | cytosol | 3.5.4.4 | WP_004682605.1 | -
Adenosine kinase | Adenosine + ATP -> ADP + AMP + H+ | cytosol | 2.7.1.74 | adk [WP_004681312_1] or ACFPRF_RS14265 [WP_004682077_1] | -
5'-nucleotidase (AMP) | AMP + H2O -> Adenosine + Phosphate | periplasm | 3.1.3.5 | ACFPRF_RS04445 [WP_004683098_1] | -
5'-nucleotidase (dGMP) | DGMP + H2O -> Deoxyguanosine + Phosphate | periplasm | 3.1.3.89 | ACFPRF_RS04445 [WP_004683098_1] | -
5'-nucleotidase (GMP) | GMP + H2O -> Guanosine + Phosphate | periplasm | 3.1.3.5 | ACFPRF_RS04445 [WP_004683098_1] | -
Nucleoside-triphosphatase (GTP) | GTP + H2O -> GDP + H+ + Phosphate | cytosol | 3.6.5.6 | rsgA [WP_004681799_1] | -
Nucleoside triphosphate pyrophosphorylase (gtp) | GTP + H2O -> GMP + H+ + Diphosphate | cytosol | 3.6.1.8 | mazG [WP_004681708_1] or ACFPRF_RS01050 [WP_004682351_1] | -
Nucleoside triphosphate pyrophosphorylase (atp) | ATP + H2O -> AMP + H+ + Diphosphate | cytosol | 3.6.1.8 | mazG [WP_004681708_1] | -
Ribonucleoside-diphosphate reductase (ADP) | ADP + Reduced thioredoxin -> DADP + H2O + Oxidized thioredoxin | cytosol | 1.17.4.1 | trxA [WP_004675702_1] or trxC [WP_004681824_1] or (ACFPRF_RS03895 [WP_004682964_1] and ACFPRF_RS03910 [WP_004682968_1]) | -
Deoxyadenylate kinase | ATP + DAMP <-> ADP + DADP | cytosol | 2.7.4.3 | adk [WP_004681312_1] or ACFPRF_RS02145 [WP_004682631_1] | -
Nucleoside-diphosphate kinase (ATP:dADP) | ATP + DADP <-> ADP + DATP | cytosol | 2.7.4.6 | adk [WP_004681312_1] or ndk [WP_004683185_1] | -
Nucleoside triphosphate pyrophosphorylase (datp) | DATP + H2O -> DAMP + H+ + Diphosphate | cytosol | 3.6.1.19 | mazG [WP_004681708_1] | -
5'-nucleotidase (dAMP) | DAMP + H2O -> Deoxyadenosine + Phosphate | cytosol | 3.1.3.89 | surE [WP_004682178_1] | -
Deoxyadenosine deaminase | Deoxyadenosine + H+ + H2O -> Deoxyinosine + Ammonium | cytosol | 3.5.4.4 | WP_004682605.1 | -
Ribonucleoside-diphosphate reductase (GDP) | GDP + Reduced thioredoxin -> DGDP + H2O + Oxidized thioredoxin | cytosol | 1.17.4.1 | trxA [WP_004675702_1] or trxC [WP_004681824_1] or (ACFPRF_RS03895 [WP_004682964_1] and ACFPRF_RS03910 [WP_004682968_1]) | -
Deoxyguanylate kinase (dGMP:ATP) | ATP + DGMP <-> ADP + DGDP | cytosol | 2.7.4.8 | gmk [WP_004683385_1] | -
Nucleoside-diphosphate kinase (ATP:dGDP) | ATP + DGDP <-> ADP + DGTP | cytosol | 2.7.4.6 | adk [WP_004681312_1] or ndk [WP_004683185_1] | -
Nucleoside triphosphate pyrophosphorylase (dgtp) | DGTP + H2O -> DGMP + H+ + Diphosphate | cytosol | 3.6.1.19 | mazG [WP_004681708_1] or ACFPRF_RS01050 [WP_004682351_1] | -
5'-nucleotidase (dGMP) | DGMP + H2O -> Deoxyguanosine + Phosphate | cytosol | 3.1.3.89 | surE [WP_004682178_1] | -
Nucleoside triphosphate tripolyhydrolase | DGTP + H2O -> Deoxyguanosine + Inorganic triphosphate | cytosol | 3.1.5.1 | ACFPRF_RS02395 [WP_004676853_1] | -
Ribonucleoside-diphosphate reductase (UDP) | Reduced thioredoxin + UDP -> DUDP + H2O + Oxidized thioredoxin | cytosol | 1.17.4.1 | trxA [WP_004675702_1] or trxC [WP_004681824_1] or (ACFPRF_RS03895 [WP_004682964_1] and ACFPRF_RS03910 [WP_004682968_1]) | -